Organism: Lonicera japonica
Source: MapMan bin assignment (PLAZA 5.0)

Fatty acid biosynthesis (155):
Lj1A1238G56 Lj1A136T32 Lj1A785G51 Lj1A89G64 Lj1A937T93 Lj1C1010T9 Lj1C1025G8 Lj1C1069G3 Lj1C1235T17 Lj1C133T1 Lj1C578G6 Lj1C86G10 Lj1C870G17 Lj1C962T11 Lj1P173T10 Lj1P174T6 Lj1P930T50 Lj2A1017T34 Lj2A1092T52 Lj2A1126T37 Lj2A1161G42 Lj2A1237T126 Lj2A152G22 Lj2A244T66 Lj2A257T64
Lj2A262T60 Lj2A367T23 Lj2A443T57 Lj2A671T17 Lj2A73T33 Lj2A748G16 Lj2A750G12 Lj2A777G20 Lj2A779G7 Lj2A782T6 Lj2A784G10 Lj2A78G32 Lj2A891T18 Lj2A902G7 Lj2A903G7 Lj2C1044T10 Lj2C1131T2 Lj2C1161T8 Lj2C1239T39 Lj2C139G10 Lj2C780G0 Lj2C790G0 Lj2C908G4 Lj2C911G7 Lj2P1049T9
Lj2P303T12 Lj2P672T36 Lj2P894T7 Lj2P895T19 Lj2P917T45 Lj3A1015T43 Lj3A1017T53 Lj3A1063T60 Lj3A1064T101 Lj3A720T77 Lj3A720T79 Lj3A811T82 Lj3A831T83 Lj3A914G82 Lj3A957T37 Lj3C1054T10 Lj3C353G5 Lj3C720T4 Lj3C761G12 Lj3P397T34 Lj3P901T44 Lj4A40T47 Lj4A88T35 Lj4C108T3 Lj4C117T5
Lj4C132T15 Lj4C39T13 Lj4C45T7 Lj4C919T3 Lj4P193T6 Lj5A105G60 Lj5A57T75 Lj5A68T67 Lj5A89T43 Lj5C221T14 Lj5C241T2 Lj5C53T8 Lj5P251T64 Lj6A221T18 Lj6A384T15 Lj6A618G38 Lj6A620T52 Lj6A647T19 Lj6A651G58 Lj6A651T67 Lj6A652T28 Lj6A668T52 Lj6A688T83 Lj6A691T73 Lj6A777T41
Lj6A808T45 Lj6A818G46 Lj6C209G1 Lj6C209T2 Lj6C210G0 Lj6C210T2 Lj6C220T0 Lj6C691T7 Lj6C699T9 Lj6C712T5 Lj6C821G11 Lj6P759T23 Lj7A206G25 Lj7A293T49 Lj7A364T80 Lj7A458T46 Lj7A604G60 Lj7A640G25 Lj7A690T50 Lj7C13T10 Lj7C620T2 Lj7C663G6 Lj7C698T18 Lj7P385T39 Lj8A205G37
Lj8A531T43 Lj8A66T49 Lj8A85T48 Lj8C258T8 Lj8C337T1 Lj8C34T12 Lj8C34T5 Lj8C569G5 Lj8P616T22 Lj9A470T60 Lj9A480T86 Lj9A500T79 Lj9A536T70 Lj9A536T71 Lj9A562T29 Lj9A604G65 Lj9C219G1 Lj9C476G5 Lj9C485T6 Lj9C512G10 Lj9C716G3 Lj9P196T8 Lj9P306T56 Lju124A26G37 Lju124C26T12
Lju41A45T59 Lju470A17T12 Lju470A17T13 Lju926C12G2 Lju99C8G18

Glycerolipid biosynthesis (92):
Lj7A630G51, Lj1A737T47, Lj2A220G37, Lj5C708G6, Lj5C200G17, Lj6A796T84, Lj2C612G7, Lj5A39G21, Lj7C679G4, Lj7C682G11, Lju41A28T114, Lj5C80T7, Lj7A385T60, Lj1A297G59, Lj4C291G3, Lj4A369T15, Lj5A81T88, Lj7A459G62, Lj9C730T8, Lj9A500T78, Lj2C508G8, Lj7A511G75, Lj2A378T27, Lj2A77T28, Lj7A469G53,
Lj2C422G3, Lj7C371G11, Lj1A625T29, Lj9C470G10, Lj4C45G2, Lj3A955G36, Lj1C290G6, Lj2A438T60, Lj7A668T75, Lj1A880T63, Lj6A752T41, Lj5C243T9, Lj1C297T8, Lj5A47T40, Lj4C43T11, Lj2A1209G25, Lj2A53G26, Lj4A205T21, Lj2C593G1, Lj1A14T75, Lj1C618T7, Lj8A93T69, Lj1A218T45, Lj4C245T10, Lj2C262T11,
Lj2C456G10, Lj6C752T9, Lj1A927T58, Lj2A231G41, Lj9P419T25, Lj4A854T13, Lj2P647T17, Lj1A854T36, Lj4A704T61, Lj4A880G51, Lj1C1148T3, Lj1C1239G2, Lj4A244G2, Lj5A72T20, Lj8A81T82, Lj8A271G24, Lj9A405T66, Lj8A118T38, Lj1A1228T73, Lj8A134G74, Lj8A238G58, Lj2P592T23, Lj2A195T69, Lj1A1043T29, Lj2C213T3,
Lj4A309T69, Lj5A153T50, Lj1A1125T61, Lj3P980T19, Lj4C791T8, Lj1A968G51, Lj7A535G33, Lj7C596G5, Lj6A750T93, Lj9C575T5, Lj5A157T57, Lj7A543G32, Lj3C879T8, Lj7A577T34, Lj1A338G11, Lj4A783T77, Lj2A220G36

Galactolipid and sulfolipid biosynthesis (15):
Lj1C1053G4, Lj1C959G18, Lj2A103T69, Lj2C81T6, Lj3C956T2, Lj3C974G20, Lj4A54T45, Lj4C774T6, Lj6A694G48, Lj7A268T22, Lj7A269G19, Lj7A437T45, Lj7A737T47, Lj7C517T7, Lj9A702T52

Sphingolipid biosynthesis (46):
Lj3P750T44, Lj2A362T41, Lj7A665G29, Lj7A426G51, Lj2A332T92, Lj4C49T8, Lj2C331T11, Lj7C496T15, Lj1A1160G59, Lj3A934G31, Lj9P594T45, Lj3A1038T62, Lj9P590T34, Lj9C358T2, Lj5A209G71, Lj2A84T93, Lj7P268T11, Lj2A287T49, Lj8A202G40, Lj6C760T10, Lj4A706G78, Lj6A771G64, Lj3A959T58, Lj1C951T5, Lj1A1134T63,
Lj4C389T2, Lj7P506T53, Lj3A1017G48, Lj3A1024T76, Lj7A269T16, Lj9A436T75, Lj2C332T6, Lj2C328G2, Lj8A45G61, Lj6A771T74, Lj2A40T58, Lj1C976G20, Lj3A959T59, Lj9C484T8, Lju50C3G3, Lj3P716T36, Lj8A71T56, Lj2C159T3, Lj7A496T104, Lj6A788T58, Lj2A331T126

Phytosterol biosynthesis (42):
Lj1A1122T48, Lj1P1239T23, Lj9C638G10, Lj1A146T70, Lj2A440G34, Lj1A78G31, Lj9A124T28, Lj1P882T24, Lj9A400T60, Lj1C882T6, Lj5C767T12, Lj9C477T8, Lj5P176T22, Lj9A128T46, Lj1C71G15, Lj7A375T59, Lj2P261T25, Lj9A569T55, Lj5P352T36, Lj8P174T24, Lj5A222T80, Lj1A82T79, Lj6C107G5, Lj8A174T72, Lj6A722T93,
Lj2A207T57, Lj2A1070T72, Lj2A1135G32, Lj4A856T32, Lj1P882T30, Lj2C52T16, Lj1C1155T7, Lj1C79G2, Lj3A82T19, Lj5P354T11, Lj5P353T11, Lj1P1239T28, Lj1P1137T36, Lj8C174T11, Lj3C81T0, Lj2A357T93, Lj4C822G11

A biosynthesis (8):
Lj3A68T2, Lj1A874G27, Lj1A1224T36, Lj3A1005G38, Lj6C738G3, Lj7C673T11, Lju912A5T6, Lj8C131T6

Degradation (146):
Lj7C56T5, Lj7A60T63, Lj7A557T58, Lj6A681T39, Lj1A1228G69, Lj1A931T50, Lj7A577T34, Lj7C56T1, Lj3A398G16, Lj1A57T49, Lj3C951G1, Lj5C27G11, Lj2C442G13, Lj9A539T90, Lj2C1197G9, Lj7C671G10, Lj3A786T52, Lj8A706T37, Lj9A501T29, Lj7C58T6, Lj4C143G4, Lj2A387T50, Lj3A958T70, Lj5A251T70, Lj3C828T16,
Lj9C201G7, Lj7C57T3, Lj6A240G31, Lj3A826G71, Lj6C833T8, Lj4A885T21, Lj7A58T19, Lju41A21T22, Lj9A289T30, Lj1P322T13, Lj7A57T25, Lj1C58T0, Lj6C598G4, Lj1A1228T72, Lj8A91T64, Lju41A21T21, Lj5A224G45, Lj2A13T24, Lj6A6T30, Lj2A339T48, Lj2A393T38, Lj2A815T25, Lj1A1187G43, Lj8A100T100, Lj2P1230T105,
Lj7A608G49, Lj9A698T60, Lj1A784T44, Lj2C262T20, Lj6C613T0, Lj7C55T4, Lj9A283T34, Lj7A172T25, Lj3C740T16, Lj2A1134G25, Lj8A86G40, Lj3C826T3, Lj1C764G16, Lj5C97G9, Lj2A1172T33, Lj6A688T81, Lj1A586T32, Lj2A198T54, Lj3A1013T42, Lj7C56G6, Lj2A1081T40, Lj9A608G28, Lj7C654G5, Lj5A95T77, Lj3A958G64,
Lj2A387G43, Lj4C14T4, Lj2A1204T55, Lj1A784T45, Lj4A170G37, Lju41A20T13, Lj2A1194T54, Lj4A191G50, Lj7P525T18, Lj9C518T1, Lj9A611T97, Lj6A254G14, Lj5A722T7, Lj3A719T116, Lj7A60T60, Lj7A55T55, Lj4C15T2, Lj6A682T77, Lj4A59G47, Lj7A55T54, Lj9A596T51, Lj8A106G57, Lj9A698G58, Lj7A421T50, Lj4A53G41,
Lj7A68T89, Lj1A914G41, Lj6A562G37, Lj2A345T27, Lj6A522G42, Lj7A626T80, Lj1C873T6, Lj8P275T28, Lj7P547T6, Lj7C55T0, Lj2A297T109, Lj3A822T36, Lj5C741G0, Lj7A58T20, Lju41A21G17, Lj9A684T48, Lj1C1167G10, Lj6A240T32, Lj7A60T58, Lj1P934T39, Lj3C581T3, Lj8A170G76, Lj4A143T77, Lj4A150T38, Lj1A1212T59,
Lj9A575T45, Lj7A60G56, Lj3A1072T24, Lj5A75T45, Lj5C214T14, Lj7C57T4, Lj4C139T16, Lj1A1125T61, Lj2C20G5, Lj9P556T7, Lj2C271T3, Lj7C627G6, Lj2P1221T87, Lj1A58G31, Lj1P757T15, Lj7A61T40, Lj3A796T22, Lj2C1073T8, Lj1A1194T85, Lj2A1158T47, Lj7A56G27

Trafficking (46):
Lj1A1123G21, Lj1A1141T75, Lj1A1151T82, Lj1A1151T83, Lj1C1032G6, Lj2A10T41, Lj2A113T37, Lj2A342T117, Lj2A388T27, Lj2A58T94, Lj2A621G40, Lj2A93T88, Lj2C1065G2, Lj2C16T8, Lj2C321G7, Lj2C511T3, Lj2C58G11, Lj2P1154T29, Lj2P602T21, Lj3A1023T53, Lj3A801T16, Lj3A940T61, Lj3A940T62, Lj3A941G100, Lj3C1045G1,
Lj4A21T60, Lj4A844G58, Lj4A888G17, Lj4C251G3, Lj4C799T2, Lj4C851T8, Lj5A180G49, Lj5A41T70, Lj5C113T8, Lj6A769T89, Lj6C702G8, Lj7A494T49, Lj7A593G46, Lj7A713G54, Lj7C340G1, Lj8C137G5, Lj8C560G4, Lj9A433T98, Lj9A520G86, Lju361A0G24, Lju41A1T35

Droplet-associated activities (49):
Lj5A421T58, Lj9C481T9, Lj1P975T23, Lj4A653G10, Lj6C831T0, Lj6C826T5, Lj1C1178G5, Lju2527A1T29, Lj6C739T5, Lj1C672T0, Lj2P226T37, Lj3C1068T4, Lj9C481T7, Lj6A831G20, Lj3A657T34, Lj1A826G60, Lj2C314T10, Lj1A673T42, Lj3A659T8, Lj8P565T8, Lj3A661T24, Lj2A44T77, Lj9C145T3, Lj9A700T93, Lj3C1073T4,
Lj1A674T84, Lj2A314T78, Lj8C47T8, Lj5P141T66, Lj3A637T23, Lj4A255T23, Lj3C658T5, Lj6A826T52, Lj5P128T47, Lj9A481T49, Lj1C674T11, Lj7P598T21, Lj9P432T54, Lj1A28T43, Lj9P215T11, Lj6A826T53, Lj1A673T41, Lj3C865T13, Lj1A672T41, Lj2A514G44, Lj1A1177T98, Lj2A316T70, Lj6A129T20, Lj1A670G40

MapMan bin: Lipid metabolism
Identifier: 5
Child terms with annotated genes: Lipid metabolism > fatty acid biosynthesis (155); Lipid metabolism > glycerolipid biosynthesis (92); Lipid metabolism > galactolipid and sulfolipid biosynthesis (15); Lipid metabolism > sphingolipid biosynthesis (46); Lipid metabolism > phytosterol biosynthesis (42); Lipid metabolism > lipid A biosynthesis (8); Lipid metabolism > lipid degradation (146); Lipid metabolism > lipid trafficking (46); Lipid metabolism > lipid droplet-associated activities (49)
